Organism: Bombycilla garrulus. Proteins placed by automatic annotation (unreviewed entries).

Sub-pathway: 7,8-dihydroneopterin triphosphate from GTP
Step 1 of 1: GTP cyclohydrolase I (EC 3.5.4.16). Genes: Gch1 (BOMGAR_R05593, A0A7L1LV04)
  GTP + H2O = 7,8-dihydroneopterin 3'-triphosphate + formate + H(+) [RHEA:17473]

Pathway: 7,8-dihydroneopterin triphosphate biosynthesis (cofactor biosynthesis) in Bombycilla garrulus.
